Organism: Populus trichocarpa
Source: MapMan bin assignment (PLAZA 5.0)

Genes assigned to this bin (2):
- LOC7472084 (glycerol-3-phosphate acyltransferase 9)
- LOC7466817 (glycerol-3-phosphate acyltransferase 9)

MapMan bin: Lipid metabolism > glycerolipid biosynthesis > phosphatidate > endoplasmic reticulum phosphatidate biosynthesis > glycerol-3-phosphate acyltransferase (GPAT9)
Identifier: 5.2.1.2.3
Parent bin: Lipid metabolism > glycerolipid biosynthesis > phosphatidate > endoplasmic reticulum phosphatidate biosynthesis
